# Benzoate degradation - Pseudomonas xanthosomatis
KEGG pathway pxa00362
Organism: Pseudomonas xanthosomatis (Prokaryotes > Bacteria > other Gammaproteobacteria > Pseudomonas)
Derived from the reference map by orthology, which does not show that the pathway is active here.
Class: Metabolism > Xenobiotics biodegradation and metabolism

## Reactions
2-Oxo-2,3-dihydrofuran-5-acetate => 3-Oxoadipate. 2-Oxo-2,3-dihydrofuran-5-acetate + H2O <=> 3-Oxoadipate (R02991, EC 3.1.1.24). Catalysed by 3-oxoadipate enol-lactonase: pcaD (KSS93_08540).
Cyclohexane-1-carboxylate => trans-4-Hydroxycyclohexanecarboxylate. Cyclohexane-1-carboxylate + 2 Reduced ferredoxin + Oxygen + 2 H+ <=> trans-4-Hydroxycyclohexanecarboxylate + 2 Oxidized ferredoxin + H2O (R13327, EC 1.14.15.40). Catalysed by ferredoxin, 2Fe-2S: fdx (KSS93_24855).
3-Oxoadipyl-CoA => Succinyl-CoA + Acetyl-CoA. Succinyl-CoA + Acetyl-CoA <=> CoA + 3-Oxoadipyl-CoA (R00829, EC 2.3.1.16, 2.3.1.174). Catalysed by acetyl-CoA acyltransferase: fadA (KSS93_11870); 3-oxoadipyl-CoA thiolase: pcaF (KSS93_08525).
3,4-Dihydroxybenzoate => 3-Carboxy-cis,cis-muconate. 3,4-Dihydroxybenzoate + Oxygen <=> 3-Carboxy-cis,cis-muconate (R01631, EC 1.13.11.3). Catalysed by protocatechuate 3,4-dioxygenase, alpha subunit: pcaG (KSS93_26000); protocatechuate 3,4-dioxygenase, beta subunit: pcaH (KSS93_26005).
3-Carboxy-cis,cis-muconate => 2-Carboxy-2,5-dihydro-5-oxofuran-2-acetate. 2-Carboxy-2,5-dihydro-5-oxofuran-2-acetate <=> 3-Carboxy-cis,cis-muconate (R03307, EC 5.5.1.2). Catalysed by 3-carboxy-cis,cis-muconate cycloisomerase: KSS93_08535, KSS93_17750.
2-Carboxy-2,5-dihydro-5-oxofuran-2-acetate <=> 2-Oxo-2,3-dihydrofuran-5-acetate. 2-Carboxy-2,5-dihydro-5-oxofuran-2-acetate <=> 2-Oxo-2,3-dihydrofuran-5-acetate + CO2 (R03470, EC 4.1.1.44). Catalysed by 4-carboxymuconolactone decarboxylase: pcaC (KSS93_08545), KSS93_17580.
Parapyruvate => Pyruvate. Parapyruvate <=> 2 Pyruvate (R00008, EC 4.1.3.17). Catalysed by 4-hydroxy-4-methyl-2-oxoglutarate aldolase: KSS93_15850.
4-Hydroxybenzoyl-CoA => 4-Hydroxybenzoate. 4-Hydroxybenzoyl-CoA + H2O <=> 4-Hydroxybenzoate + CoA (R01301, EC 3.1.2.23). Catalysed by 4-hydroxybenzoyl-CoA thioesterase: ybgC (KSS93_23030).
3-Hydroxypimeloyl-CoA => 3-Oxopimeloyl-CoA. 3-Hydroxypimeloyl-CoA + NAD+ <=> 3-Oxopimeloyl-CoA + NADH + H+ (R05305, EC 1.1.1.35). Catalysed by 3-hydroxyacyl-CoA dehydrogenase / enoyl-CoA hydratase / 3-hydroxybutyryl-CoA epimerase / enoyl-CoA isomerase: fadB (KSS93_11865).
3-Oxopimeloyl-CoA => Glutaryl-CoA. 3-Oxopimeloyl-CoA + CoA <=> Glutaryl-CoA + Acetyl-CoA (R05586, EC 2.3.1.16). Catalysed by acetyl-CoA acyltransferase: fadA.
Glutaryl-CoA => Crotonoyl-CoA. Glutaryl-CoA + Electron-transferring flavoprotein <=> Crotonoyl-CoA + Reduced electron-transferring flavoprotein + CO2 (R02488, EC 1.3.8.6). Catalysed by glutaryl-CoA dehydrogenase: KSS93_01380.
Crotonoyl-CoA => (S)-3-Hydroxybutanoyl-CoA. (S)-3-Hydroxybutanoyl-CoA <=> Crotonoyl-CoA + H2O (R03026, EC 4.2.1.17). Catalysed by enoyl-CoA hydratase: KSS93_20405; 3-hydroxyacyl-CoA dehydrogenase / enoyl-CoA hydratase / 3-hydroxybutyryl-CoA epimerase / enoyl-CoA isomerase: fadB.
(S)-3-Hydroxybutanoyl-CoA => Acetoacetyl-CoA. (S)-3-Hydroxybutanoyl-CoA + NADP+ <=> Acetoacetyl-CoA + NADPH + H+ (R01976, EC 1.1.1.157). Catalysed by 3-hydroxybutyryl-CoA dehydrogenase: KSS93_17030.
Acetoacetyl-CoA => Acetyl-CoA. 2 Acetyl-CoA <=> CoA + Acetoacetyl-CoA (R00238, EC 2.3.1.16, 2.3.1.9). Catalysed by acetyl-CoA C-acetyltransferase: KSS93_13585, KSS93_17025, KSS93_20415, KSS93_26255, KSS93_07455; acetyl-CoA acyltransferase: fadA.
4-Carboxy-4-hydroxy-2-oxoadipate <=> Oxaloacetate + Pyruvate (R00350, EC 4.1.3.17). Catalysed by 4-hydroxy-4-methyl-2-oxoglutarate aldolase: KSS93_15850.

## Compounds on the reference map, across all species
Pyruvate; Acetyl-CoA; Oxaloacetate; Acetaldehyde; Catechol; Succinyl-CoA; Phenol; 4-Hydroxybenzoate; Benzoate; 2,3-Dihydroxybenzoate; 3,4-Dihydroxybenzoate; Acetoacetyl-CoA; Benzoyl-CoA; Glutaryl-CoA; Hydroquinone; 3-Hydroxybenzoate; 2-Hydroxy-2,4-pentadienoate; 2,5-Dihydroxybenzoate; 2-Hydroxymuconate semialdehyde; 3-Oxoadipate; Crotonoyl-CoA; Pimeloyl-CoA; (S)-3-Hydroxybutanoyl-CoA; 3-Carboxy-cis,cis-muconate; 2-Carboxy-2,5-dihydro-5-oxofuran-2-acetate; Benzene; Resorcinol; 2-Maleylacetate; 3-Oxoadipyl-CoA; Glutaconyl-1-CoA; cis,cis-Muconate; 2-Hydroxymuconate; 4-Methoxybenzoate; Benzene-1,2,4-triol; 4-Hydroxybenzoyl-CoA; gamma-Oxalocrotonate; 2-Oxo-2,3-dihydrofuran-5-acetate; 4-Hydroxy-2-oxopentanoate; 2-Pyrone-4,6-dicarboxylate; 3-Hydroxy-cis,cis-muconate; 4-Oxocyclohexanecarboxylate; cis-1,2-Dihydrobenzene-1,2-diol; 4-Carboxy-4-hydroxy-2-oxoadipate; (1E,3E)-4-Hydroxybuta-1,3-diene-1,2,4-tricarboxylate; trans-4-Hydroxycyclohexanecarboxylate; (1E)-4-Oxobut-1-ene-1,2,4-tricarboxylate; 3-Carboxy-2-hydroxymuconate semialdehyde; 4-Carboxy-2-hydroxymuconate semialdehyde; 3-Carboxy-2,5-dihydro-5-oxofuran-2-acetate; 2-Hydroxy-2-hydropyrone-4,6-dicarboxylate; Parapyruvate; 4-Methylene-2-oxoglutarate; (1R,6S)-1,6-Dihydroxycyclohexa-2,4-diene-1-carboxylate; Cyclohexa-1,5-diene-1-carbonyl-CoA; 2-Aminobenzenesulfonate; 3-Sulfocatechol; 3-Hydroxypimeloyl-CoA; 3-Oxopimeloyl-CoA; 6-Carboxyhex-2-enoyl-CoA; 6-Hydroxycyclohex-1-ene-1-carbonyl-CoA; Cyclohexa-2,5-diene-1-carbonyl-CoA; Cyclohexa-1,4-diene-1-carbonyl-CoA; Cyclohex-1-ene-1-carbonyl-CoA; 2-Hydroxycyclohexane-1-carbonyl-CoA; 2-Oxocyclohexane-1-carbonyl-CoA; 6-Oxocyclohex-1-ene-1-carbonyl-CoA; Cyclohexane-1-carboxylate; Cyclohexane-1-carbonyl-CoA; 5-Carboxy-2-pentenoyl-CoA; (S)-5-Oxo-2,5-dihydrofuran-2-acetate; 3,4-Didehydroadipyl-CoA; 3,4-Didehydroadipyl-CoA semialdehyde; 2,3-Epoxy-2,3-dihydrobenzoyl-CoA; 2,6-Dihydroxybenzoate; cis-4-Hydroxycyclohexane-1-carboxylate; 4-Oxocyclohex-2-ene-1-carboxylate; 4-Oxocyclohex-2,5-dienecarboxylate

## Related pathways
Glycolysis / Gluconeogenesis; Citrate cycle (TCA cycle); Tyrosine metabolism; Phenylalanine metabolism; Aminobenzoate degradation; Folate biosynthesis
